A KEGG organism pathway
Organism: Halohasta litchfieldiae (Prokaryotes > Archaea > Methanobacteriota > Halohasta)
Genes are placed on KEGG's reference pathway by orthology. The organism may not use every step.
Only part of this genome's gene assignments is listed here.

## Reaction sequence 1
Step 1: 5-Phospho-alpha-D-ribose 1-diphosphate + L-Glutamine => 5-Phosphoribosylamine. 5-Phosphoribosylamine + Diphosphate + L-Glutamate <=> L-Glutamine + 5-Phospho-alpha-D-ribose 1-diphosphate + H2O (R01072, EC 2.4.2.14). Catalysed by amidophosphoribosyltransferase: halTADL_2979.
Step 2: 5-Phosphoribosylamine => 5'-Phosphoribosylglycinamide. ATP + 5-Phosphoribosylamine + Glycine <=> ADP + Orthophosphate + 5'-Phosphoribosylglycinamide (R04144, EC 6.3.4.13). Catalysed by phosphoribosylamine---glycine ligase: halTADL_3003.
Step 3: 5'-Phosphoribosylglycinamide => 5'-Phosphoribosyl-N-formylglycinamide. 10-Formyltetrahydrofolate + 5'-Phosphoribosylglycinamide <=> Tetrahydrofolate + 5'-Phosphoribosyl-N-formylglycinamide (R04325, EC 2.1.2.2). Catalysed by phosphoribosylglycinamide/phosphoribosylaminoimidazolecarboxamide formyltransferase: halTADL_0571.
Step 4: 5'-Phosphoribosyl-N-formylglycinamide => 2-(Formamido)-N1-(5'-phosphoribosyl)acetamidine. ATP + 5'-Phosphoribosyl-N-formylglycinamide + L-Glutamine + H2O <=> ADP + Orthophosphate + 2-(Formamido)-N1-(5'-phosphoribosyl)acetamidine + L-Glutamate (R04463, EC 6.3.5.3). Catalysed by phosphoribosylformylglycinamidine synthase subunit PurS: halTADL_3050; phosphoribosylformylglycinamidine synthase subunit PurQ / glutaminase: halTADL_3049; phosphoribosylformylglycinamidine synthase subunit PurL: halTADL_2726.
Step 5: 2-(Formamido)-N1-(5'-phosphoribosyl)acetamidine => Aminoimidazole ribotide. ATP + 2-(Formamido)-N1-(5'-phosphoribosyl)acetamidine <=> ADP + Orthophosphate + Aminoimidazole ribotide (R04208, EC 6.3.3.1). Catalysed by phosphoribosylformylglycinamidine cyclo-ligase: halTADL_2931.
Step 6: Aminoimidazole ribotide => 5-Carboxyamino-1-(5-phospho-D-ribosyl)imidazole. ATP + Aminoimidazole ribotide + HCO3- <=> ADP + Orthophosphate + 5-Carboxyamino-1-(5-phospho-D-ribosyl)imidazole (R07404, EC 6.3.4.18). Catalysed by 5-(carboxyamino)imidazole ribonucleotide synthase: halTADL_3087.
Step 7: 5-Carboxyamino-1-(5-phospho-D-ribosyl)imidazole <=> 1-(5-Phospho-D-ribosyl)-5-amino-4-imidazolecarboxylate (R07405, EC 5.4.99.18). Catalysed by 5-(carboxyamino)imidazole ribonucleotide mutase: halTADL_3088.
Step 8: 1-(5-Phospho-D-ribosyl)-5-amino-4-imidazolecarboxylate <=> 1-(5'-Phosphoribosyl)-5-amino-4-(N-succinocarboxamide)-imidazole. ATP + 1-(5-Phospho-D-ribosyl)-5-amino-4-imidazolecarboxylate + L-Aspartate <=> ADP + Orthophosphate + 1-(5'-Phosphoribosyl)-5-amino-4-(N-succinocarboxamide)-imidazole (R04591, EC 6.3.2.6). Catalysed by phosphoribosylaminoimidazole-succinocarboxamide synthase: halTADL_3052.
Step 9: 1-(5'-Phosphoribosyl)-5-amino-4-(N-succinocarboxamide)-imidazole <=> 1-(5'-Phosphoribosyl)-5-amino-4-imidazolecarboxamide. 1-(5'-Phosphoribosyl)-5-amino-4-(N-succinocarboxamide)-imidazole <=> Fumarate + 1-(5'-Phosphoribosyl)-5-amino-4-imidazolecarboxamide (R04559, EC 4.3.2.2). Catalysed by adenylosuccinate lyase: halTADL_0572.
Step 10: 1-(5'-Phosphoribosyl)-5-amino-4-imidazolecarboxamide => 1-(5'-Phosphoribosyl)-5-formamido-4-imidazolecarboxamide. 10-Formyltetrahydrofolate + 1-(5'-Phosphoribosyl)-5-amino-4-imidazolecarboxamide <=> Tetrahydrofolate + 1-(5'-Phosphoribosyl)-5-formamido-4-imidazolecarboxamide (R04560, EC 2.1.2.3). Catalysed by phosphoribosylglycinamide/phosphoribosylaminoimidazolecarboxamide formyltransferase: halTADL_0571.
Step 11: 1-(5'-Phosphoribosyl)-5-formamido-4-imidazolecarboxamide <=> IMP. IMP + H2O <=> 1-(5'-Phosphoribosyl)-5-formamido-4-imidazolecarboxamide (R01127, EC 3.5.4.10). Catalysed by IMP cyclohydrolase: halTADL_1902.

## Reaction sequence 2
Step 1: IMP => N6-(1,2-Dicarboxyethyl)-AMP. GTP + IMP + L-Aspartate <=> GDP + Orthophosphate + N6-(1,2-Dicarboxyethyl)-AMP (R01135, EC 6.3.4.4). Catalysed by adenylosuccinate synthase: halTADL_3004.
Step 2: N6-(1,2-Dicarboxyethyl)-AMP => AMP. N6-(1,2-Dicarboxyethyl)-AMP <=> Fumarate + AMP (R01083, EC 4.3.2.2). Catalysed by adenylosuccinate lyase: halTADL_0572.
Step 3: AMP <=> ADP. ATP + AMP <=> 2 ADP (R00127, EC 2.7.4.3). Catalysed by adenylate kinase: halTADL_2929; adenylate kinase: halTADL_2535.
Step 4: ADP <=> ATP. ATP + NDP <=> ADP + Nucleoside triphosphate (R00331, EC 2.7.4.6). Catalysed by nucleoside-diphosphate kinase: halTADL_0169, halTADL_1108.

## Reaction sequence 3 (genes listed for only part of it)
Step 1: IMP => Xanthosine 5'-phosphate. IMP + NAD+ + H2O <=> Xanthosine 5'-phosphate + NADH + H+ (R01130, EC 1.1.1.205). Catalysed by IMP dehydrogenase: halTADL_0053.
Step 2: Xanthosine 5'-phosphate => GMP. ATP + Xanthosine 5'-phosphate + Ammonia <=> AMP + Diphosphate + GMP (R01230, EC 6.3.5.2). Catalysed by GMP synthase (glutamine-hydrolysing): halTADL_1117, halTADL_2295, halTADL_2446. Alternatively: ATP + Xanthosine 5'-phosphate + L-Glutamine + H2O <=> AMP + Diphosphate + GMP + L-Glutamate (R01231, EC 6.3.5.2). Catalysed by GMP synthase (glutamine-hydrolysing): halTADL_1117, halTADL_2295, halTADL_2446.
Step 3: GMP <=> GDP. Reaction R00332.
Step 4: GDP <=> GTP. ATP + GDP <=> ADP + GTP (R00330, EC 2.7.4.6). Catalysed by nucleoside-diphosphate kinase: halTADL_0169, halTADL_1108.

## Reaction sequence 4
Step 1: ADP => dADP. dADP + Thioredoxin disulfide + H2O <=> Thioredoxin + ADP (R02017, EC 1.17.4.1). Catalysed by ribonucleoside-diphosphate reductase alpha chain: halTADL_0884.
Step 2: dADP <=> dATP. ATP + dADP <=> ADP + dATP (R01137, EC 2.7.4.6). Catalysed by nucleoside-diphosphate kinase: halTADL_0169, halTADL_1108.
Step 3: New starting compound: GDP => dGDP. dGDP + Thioredoxin disulfide + H2O <=> GDP + Thioredoxin (R02019, EC 1.17.4.1). Catalysed by ribonucleoside-diphosphate reductase alpha chain: halTADL_0884.
Step 4: dGDP <=> dGTP. ATP + dGDP <=> ADP + dGTP (R01857, EC 2.7.4.6). Catalysed by nucleoside-diphosphate kinase: halTADL_0169, halTADL_1108.
Step 5: New starting compound: CDP => dCDP. dCDP + Thioredoxin disulfide + H2O <=> Thioredoxin + CDP (R02024, EC 1.17.4.1). Catalysed by ribonucleoside-diphosphate reductase alpha chain: halTADL_0884.
Step 6: dCDP => dCTP. ATP + dCDP <=> ADP + dCTP (R02326, EC 2.7.4.6). Catalysed by nucleoside-diphosphate kinase: halTADL_0169, halTADL_1108.
Step 7: New starting compound: UDP => dUDP. dUDP + Thioredoxin disulfide + H2O <=> Thioredoxin + UDP (R02018, EC 1.17.4.1). Catalysed by ribonucleoside-diphosphate reductase alpha chain: halTADL_0884.
Step 8: dUDP => dUTP. ATP + dUDP <=> ADP + dUTP (R02331, EC 2.7.4.6). Catalysed by nucleoside-diphosphate kinase: halTADL_0169, halTADL_1108.

## Further reactions
IMP => Inosine. IMP + H2O <=> Inosine + Orthophosphate (R01126, EC 3.1.3.5). Catalysed by 5'/3'-nucleotidase: halTADL_0016, halTADL_2203.
AMP => Adenosine. AMP + H2O <=> Adenosine + Orthophosphate (R00183, EC 3.1.3.5). Catalysed by 5'/3'-nucleotidase: halTADL_0016, halTADL_2203.
Urate => 5-Hydroxyisourate. Urate + Oxygen + H2O <=> 5-Hydroxyisourate + Hydrogen peroxide (R02106, EC 1.7.3.3). Catalysed by urate oxidase / 2-oxo-4-hydroxy-4-carboxy-5-ureidoimidazoline decarboxylase: halTADL_2613.
5-Hydroxyisourate => 5-Hydroxy-2-oxo-4-ureido-2,5-dihydro-1H-imidazole-5-carboxylate. 5-Hydroxyisourate + H2O <=> 5-Hydroxy-2-oxo-4-ureido-2,5-dihydro-1H-imidazole-5-carboxylate (R06601, EC 3.5.2.17). Catalysed by 5-hydroxyisourate hydrolase: halTADL_2612.
5-Hydroxy-2-oxo-4-ureido-2,5-dihydro-1H-imidazole-5-carboxylate => (S)-Allantoin. 5-Hydroxy-2-oxo-4-ureido-2,5-dihydro-1H-imidazole-5-carboxylate <=> (S)-Allantoin + CO2 (R06604, EC 4.1.1.97). Catalysed by 2-oxo-4-hydroxy-4-carboxy-5-ureidoimidazoline decarboxylase: halTADL_2614; urate oxidase / 2-oxo-4-hydroxy-4-carboxy-5-ureidoimidazoline decarboxylase: halTADL_2613.
GMP => Guanosine. GMP + H2O <=> Guanosine + Orthophosphate (R01227, EC 3.1.3.5). Catalysed by 5'/3'-nucleotidase: halTADL_0016, halTADL_2203.
Guanosine <=> Guanine. Guanosine + Orthophosphate <=> Guanine + alpha-D-Ribose 1-phosphate (R02147, EC 2.4.2.15). Catalysed by guanosine phosphorylase: halTADL_2506.
D-Ribose 5-phosphate => 5-Phospho-alpha-D-ribose 1-diphosphate. ATP + D-Ribose 5-phosphate <=> AMP + 5-Phospho-alpha-D-ribose 1-diphosphate (R01049, EC 2.7.6.1). Catalysed by ribose-phosphate pyrophosphokinase: halTADL_1742.
1-(5'-Phosphoribosyl)-5-amino-4-imidazolecarboxamide <=> 5-Amino-4-imidazolecarboxyamide. 1-(5'-Phosphoribosyl)-5-amino-4-imidazolecarboxamide + Diphosphate <=> 5-Amino-4-imidazolecarboxyamide + 5-Phospho-alpha-D-ribose 1-diphosphate (R04378, EC 2.4.2.7). Catalysed by adenine phosphoribosyltransferase: halTADL_2952.
Adenine => Hypoxanthine. Adenine + H2O <=> Hypoxanthine + Ammonia (R01244, EC 3.5.4.2). Catalysed by adenine deaminase: halTADL_2630.
dAMP <=> dADP. ATP + dAMP <=> ADP + dADP (R01547, EC 2.7.4.3). Catalysed by adenylate kinase: halTADL_2929; adenylate kinase: halTADL_2535.
dAMP <=> Deoxyadenosine. dAMP + H2O <=> Deoxyadenosine + Orthophosphate (R02088, EC 3.1.3.5). Catalysed by 5'/3'-nucleotidase: halTADL_0016, halTADL_2203.
AMP <=> Adenine. AMP + Diphosphate <=> Adenine + 5-Phospho-alpha-D-ribose 1-diphosphate (R00190, EC 2.4.2.7). Catalysed by adenine phosphoribosyltransferase: halTADL_2952.
Xanthosine 5'-phosphate => Xanthosine. Xanthosine 5'-phosphate + H2O <=> Xanthosine + Orthophosphate (R02719, EC 3.1.3.5). Catalysed by 5'/3'-nucleotidase: halTADL_0016, halTADL_2203.
Urea => HCO3- + Ammonia. Urea + 2 H2O <=> HCO3- + 2 Ammonia (R13420, EC 3.5.1.5). Catalysed by urease subunit alpha: halTADL_0635; urease subunit beta: halTADL_0634; urease subunit gamma: halTADL_0636.
Oxamate => Oxalate + Ammonia. Oxamate + H2O <=> Oxalate + Ammonia (R11617, EC 3.5.1.126). Catalysed by oxamate amidohydrolase: halTADL_2652.
ADP => P1,P4-Bis(5'-adenosyl)tetraphosphate. ADP + ATP <=> Orthophosphate + P1,P4-Bis(5'-adenosyl)tetraphosphate (R00126, EC 2.7.7.53). Catalysed by ATP adenylyltransferase: halTADL_0754.
ATP => 3',5'-Cyclic AMP. ATP <=> 3',5'-Cyclic AMP + Diphosphate (R00089, EC 4.6.1.1). Catalysed by adenylate cyclase, class 2: halTADL_3027.
3',5'-Cyclic AMP => AMP. 3',5'-Cyclic AMP + H2O <=> AMP (R00191, EC 3.1.4.53). Catalysed by 3',5'-cyclic-AMP phosphodiesterase: halTADL_2264, halTADL_2850.
dGTP => dGMP. dGTP + H2O <=> dGMP + Diphosphate (R01855, EC 3.6.1.-). Catalysed by XTP/dITP diphosphohydrolase: halTADL_3261.
dGMP <=> Deoxyguanosine. dGMP + H2O <=> Deoxyguanosine + Orthophosphate (R01968, EC 3.1.3.5). Catalysed by 5'/3'-nucleotidase: halTADL_0016, halTADL_2203.
N6-Succino-2-amino-2'-deoxyadenylate => dZMP. N6-Succino-2-amino-2'-deoxyadenylate <=> dZMP + Fumarate (R12851, EC 4.3.2.2). Catalysed by adenylosuccinate lyase: halTADL_0572.
dZDP => dZTP. dZDP + ATP <=> dZTP + ADP (R12853, EC 2.7.4.6). Catalysed by nucleoside-diphosphate kinase: halTADL_0169, halTADL_1108.
GTP => 3',5'-Cyclic GMP. GTP <=> 3',5'-Cyclic GMP + Diphosphate (R00434, EC 4.6.1.1). Catalysed by adenylate cyclase, class 2: halTADL_3027.
IDP <=> ITP. ATP + IDP <=> ADP + ITP (R00722, EC 2.7.4.6). Catalysed by nucleoside-diphosphate kinase: halTADL_0169, halTADL_1108.
ITP => IMP. ITP + H2O <=> IMP + Diphosphate (R00720, EC 3.6.1.66). Catalysed by XTP/dITP diphosphohydrolase: halTADL_3261.
ADP-ribose => D-Ribose 5-phosphate. ADP-ribose + H2O <=> AMP + D-Ribose 5-phosphate (R01054, EC 3.6.1.13, 3.6.1.-). Catalysed by ADP-ribose diphosphatase: halTADL_1137, halTADL_2550.
alpha-D-Ribose 1-phosphate <=> D-Ribose 5-phosphate (R01057, EC 5.4.2.2, 5.4.2.7). Catalysed by phosphomannomutase / phosphoglucomutase: halTADL_2142; phosphopentomutase: halTADL_3210.
XTP => Xanthosine 5'-phosphate. XTP + H2O <=> Xanthosine 5'-phosphate + Diphosphate (R02720, EC 3.6.1.66). Catalysed by XTP/dITP diphosphohydrolase: halTADL_3261.
dIDP <=> dITP. ATP + dIDP <=> ADP + dITP (R03530, EC 2.7.4.6). Catalysed by nucleoside-diphosphate kinase: halTADL_0169, halTADL_1108.
dITP => 2'-Deoxyinosine 5'-phosphate. dITP + H2O <=> 2'-Deoxyinosine 5'-phosphate + Diphosphate (R03531, EC 3.6.1.66). Catalysed by XTP/dITP diphosphohydrolase: halTADL_3261.
3'-AMP => Adenosine. 3'-AMP + H2O <=> Adenosine + Orthophosphate (R01562, EC 3.1.3.6). Catalysed by 5'/3'-nucleotidase: halTADL_0016, halTADL_2203.
Guanosine 3'-phosphate => Guanosine. Guanosine 3'-phosphate + H2O <=> Guanosine + Orthophosphate (R02148, EC 3.1.3.6). Catalysed by 5'/3'-nucleotidase: halTADL_0016, halTADL_2203.
Adenylyl sulfate => P1,P4-Bis(5'-adenosyl)tetraphosphate. Adenylyl sulfate + ATP <=> Sulfate + P1,P4-Bis(5'-adenosyl)tetraphosphate (R01618, EC 2.7.7.53). Catalysed by ATP adenylyltransferase: halTADL_0754.

This pathway is Purine metabolism - Halohasta litchfieldiae.
KEGG pathway hae00230
Class: Metabolism > Nucleotide metabolism

## Modules complete in this genome
De novo purine biosynthesis, PRPP + glutamine => IMP (M00048)
Adenine ribonucleotide biosynthesis, IMP => ADP,ATP (M00049)
PRPP biosynthesis, ribose-5P => PRPP (M00005)
